# Phenylalanine, tyrosine and tryptophan biosynthesis - Pseudomonas hamedanensis
KEGG pathway phv00400
Organism: Pseudomonas hamedanensis (Prokaryotes > Bacteria > other Gammaproteobacteria > Pseudomonas)
Projected from a reference pathway through KEGG orthologs, so not all of it need apply to this organism.
Only part of this genome's gene assignments is listed here.
Class: Metabolism > Amino acid metabolism

Shikimate pathway, phosphoenolpyruvate + erythrose-4P => chorismate (module M00022, complete in this genome):
(1) Phosphoenolpyruvate + D-Erythrose 4-phosphate => 2-Dehydro-3-deoxy-D-arabino-heptonate 7-phosphate. Phosphoenolpyruvate + D-Erythrose 4-phosphate + H2O <=> 2-Dehydro-3-deoxy-D-arabino-heptonate 7-phosphate + Orthophosphate (R01826, EC 2.5.1.54). Catalysed by 3-deoxy-7-phosphoheptulonate synthase: HU739_003240, HU739_020600, HU739_020695.
(2) 2-Dehydro-3-deoxy-D-arabino-heptonate 7-phosphate => 3-Dehydroquinate. 2-Dehydro-3-deoxy-D-arabino-heptonate 7-phosphate <=> 3-Dehydroquinate + Orthophosphate (R03083, EC 4.2.3.4). Catalysed by 3-dehydroquinate synthase: aroB (HU739_015520).
(3) 3-Dehydroquinate <=> 3-Dehydroshikimate. 3-Dehydroquinate <=> 3-Dehydroshikimate + H2O (R03084, EC 4.2.1.10). Catalysed by 3-dehydroquinate dehydratase II: aroQ (HU739_014430), aroQ (HU739_025220).
(4) 3-Dehydroshikimate <=> Shikimate. Shikimate + NADP+ <=> 3-Dehydroshikimate + NADPH + H+ (R02413, EC 1.1.1.25). Catalysed by shikimate dehydrogenase: HU739_000950, aroE (HU739_017480).
(5) Shikimate => Shikimate 3-phosphate. ATP + Shikimate <=> ADP + Shikimate 3-phosphate (R02412, EC 2.7.1.71). Catalysed by shikimate kinase: aroK (HU739_015525).
(6) Shikimate 3-phosphate <=> 5-O-(1-Carboxyvinyl)-3-phosphoshikimate. Phosphoenolpyruvate + Shikimate 3-phosphate <=> Orthophosphate + 5-O-(1-Carboxyvinyl)-3-phosphoshikimate (R03460, EC 2.5.1.19). Catalysed by cyclohexadieny/prephenate dehydrogenase / 3-phosphoshikimate 1-carboxyvinyltransferase: HU739_020975.
(7) 5-O-(1-Carboxyvinyl)-3-phosphoshikimate => Chorismate. 5-O-(1-Carboxyvinyl)-3-phosphoshikimate <=> Chorismate + Orthophosphate (R01714, EC 4.2.3.5). Catalysed by chorismate synthase: aroC (HU739_008985).

Tryptophan biosynthesis, chorismate => tryptophan (module M00023, complete in this genome):
(1) Chorismate => Anthranilate. Chorismate + Ammonia <=> Anthranilate + Pyruvate + H2O (R00985, EC 4.1.3.27). Catalysed by anthranilate synthase component I: trpE (HU739_026330); anthranilate synthase component II: HU739_026320. Alternatively: Chorismate + L-Glutamine <=> Anthranilate + Pyruvate + L-Glutamate (R00986, EC 4.1.3.27). Catalysed by anthranilate synthase component I: trpE; anthranilate synthase component II: HU739_026320.
(2) Anthranilate <=> N-(5-Phospho-D-ribosyl)anthranilate. N-(5-Phospho-D-ribosyl)anthranilate + Diphosphate <=> Anthranilate + 5-Phospho-alpha-D-ribose 1-diphosphate (R01073, EC 2.4.2.18). Catalysed by anthranilate phosphoribosyltransferase: trpD (HU739_026315).
(3) N-(5-Phospho-D-ribosyl)anthranilate <=> 1-(2-Carboxyphenylamino)-1-deoxy-D-ribulose 5-phosphate (R03509, EC 5.3.1.24). Catalysed by phosphoribosylanthranilate isomerase: HU739_008095.
(4) 1-(2-Carboxyphenylamino)-1-deoxy-D-ribulose 5-phosphate <=> Indoleglycerol phosphate. 1-(2-Carboxyphenylamino)-1-deoxy-D-ribulose 5-phosphate <=> Indoleglycerol phosphate + CO2 + H2O (R03508, EC 4.1.1.48). Catalysed by indole-3-glycerol phosphate synthase: trpC (HU739_026310).
(5) Indoleglycerol phosphate <=> L-Tryptophan. L-Serine + Indoleglycerol phosphate <=> L-Tryptophan + D-Glyceraldehyde 3-phosphate + H2O (R02722, EC 4.2.1.20). Catalysed by tryptophan synthase alpha chain: trpA (HU739_017065); tryptophan synthase beta chain: trpB (HU739_017070).

Phenylalanine biosynthesis, chorismate => phenylpyruvate => phenylalanine (module M00024, complete in this genome):
(1) Chorismate <=> Prephenate (R01715, EC 5.4.99.5). Catalysed by chorismate mutase: HU739_001715; chorismate mutase / prephenate dehydratase: pheA (HU739_020985).
(2) Prephenate => Phenylpyruvate. Prephenate <=> Phenylpyruvate + H2O + CO2 (R01373, EC 4.2.1.51, 4.2.1.91). Catalysed by cyclohexadienyl dehydratase: HU739_000505; chorismate mutase / prephenate dehydratase: pheA.
(3) Phenylpyruvate <=> L-Phenylalanine. L-Phenylalanine + 2-Oxoglutarate <=> Phenylpyruvate + L-Glutamate (R00694, EC 2.6.1.1, 2.6.1.57, 2.6.1.9). Catalysed by aspartate aminotransferase: HU739_010115; histidinol-phosphate aminotransferase: hisC (HU739_013130), hisC (HU739_020980); aromatic-amino-acid transaminase: HU739_008205.

Tyrosine biosynthesis, chorismate => arogenate => tyrosine (module M00040, complete in this genome):
(1) Chorismate <=> Prephenate. Reaction R01715 (HU739_001715, pheA), as in step 1 of module M00024.
(2) Prephenate => L-Arogenate. Oxaloacetate + L-Arogenate <=> L-Aspartate + Prephenate (R01731, EC 2.6.1.57). Catalysed by aromatic-amino-acid transaminase: HU739_008205.
(3) L-Arogenate => L-Tyrosine. L-Arogenate + NAD+ <=> L-Tyrosine + CO2 + NADH + H+ (R00732, EC 1.3.1.43). Catalysed by cyclohexadieny/prephenate dehydrogenase / 3-phosphoshikimate 1-carboxyvinyltransferase: HU739_020975.

Tyrosine biosynthesis, chorismate => HPP => tyrosine (module M00025, partly present):
(1) Chorismate <=> Prephenate. Reaction R01715 (HU739_001715, pheA), as in step 1 of module M00024.
(2) Prephenate <=> 3-(4-Hydroxyphenyl)pyruvate. Prephenate + NAD+ <=> 3-(4-Hydroxyphenyl)pyruvate + CO2 + NADH + H+ (R01728, EC 1.3.1.12). Catalysed by cyclohexadieny/prephenate dehydrogenase / 3-phosphoshikimate 1-carboxyvinyltransferase: HU739_020975.
(3) 3-(4-Hydroxyphenyl)pyruvate <=> L-Tyrosine. L-Tyrosine + 2-Oxoglutarate <=> 3-(4-Hydroxyphenyl)pyruvate + L-Glutamate (R00734, EC 2.6.1.1, 2.6.1.57, 2.6.1.9). Catalysed by aspartate aminotransferase: HU739_010115; histidinol-phosphate aminotransferase: hisC; aromatic-amino-acid transaminase: HU739_008205.

Further reactions:
* L-Arogenate => L-Phenylalanine. L-Arogenate <=> L-Phenylalanine + H2O + CO2 (R00691, EC 4.2.1.51, 4.2.1.91). Catalysed by cyclohexadienyl dehydratase: HU739_000505; chorismate mutase / prephenate dehydratase: pheA.
* 3-Dehydroshikimate => 3,4-Dihydroxybenzoate. 3-Dehydroshikimate <=> 3,4-Dihydroxybenzoate + H2O (R01627, EC 4.2.1.118). Catalysed by 3-dehydroshikimate dehydratase: HU739_025235.
* Shikimate <=> 3-Dehydroshikimate. Shikimate + PQQ <=> 3-Dehydroshikimate + PQQH2 (R02415, EC 1.1.5.8). Catalysed by quinate dehydrogenase (quinone): HU739_004230.
* Shikimate <=> 3-Dehydroshikimate. Shikimate + NAD+ <=> 3-Dehydroshikimate + NADH + H+ (R06847, EC 1.1.1.24). Catalysed by quinate/shikimate dehydrogenase (NAD+): HU739_025225.
* Indoleglycerol phosphate <=> Indole. Indoleglycerol phosphate <=> Indole + D-Glyceraldehyde 3-phosphate (R02340, EC 4.2.1.20). Catalysed by tryptophan synthase alpha chain: trpA; tryptophan synthase beta chain: trpB.
* Indole => L-Tryptophan. L-Serine + Indole <=> L-Tryptophan + H2O (R00674, EC 4.2.1.20). Catalysed by tryptophan synthase alpha chain: trpA; tryptophan synthase beta chain: trpB.
* L-Phenylalanine => L-Tyrosine. Tetrahydrobiopterin + L-Phenylalanine + Oxygen <=> Dihydrobiopterin + L-Tyrosine + H2O (R01795, EC 1.14.16.1). Catalysed by phenylalanine-4-hydroxylase: phhA (HU739_010105).
* Quinate <=> 3-Dehydroquinate. Quinate + NAD+ <=> 3-Dehydroquinate + NADH + H+ (R01872, EC 1.1.1.24). Catalysed by quinate/shikimate dehydrogenase (NAD+): HU739_025225.
* Quinate <=> 3-Dehydroquinate. Quinate + PQQ <=> PQQH2 + 3-Dehydroquinate (R01873, EC 1.1.5.8). Catalysed by quinate dehydrogenase (quinone): HU739_004230.

Modules complete in this genome:
* Shikimate pathway, phosphoenolpyruvate + erythrose-4P => chorismate (M00022)
* Tryptophan biosynthesis, chorismate => tryptophan (M00023)
* Phenylalanine biosynthesis, chorismate => phenylpyruvate => phenylalanine (M00024)
* Tyrosine biosynthesis, chorismate => arogenate => tyrosine (M00040)
